Organism: Coffea canephora

Inferred computationally, by protein orthology, from the curated rice pathway; names of forms and residue numbers follow that pathway's proteins.

Steps:

1. pantoyl lactone+beta-alanine->pantothenate
Inputs: pantoyl lactone + b-Ala
Outputs: PanK
Compartment: cytosol
Enzyme or catalyst: GSCOC_T00016351001, pantoate-beta-alanine ligase activity (EC 6.3.2.1)
Where:
  pantoyl lactone = (R)-pantolactone
  b-Ala = beta-alanine zwitterion
  PanK = (R)-pantothenate
Leads on, in another pathway, to: Pantothenate kinase

Members (1): GSCOC_T00016351001

Pathway: Pantothenate biosynthesis III
Plant Reactome R-CCN-1119568; GO: pantothenate biosynthetic process (GO:0015940)

Part of: Cofactor biosyntheses